S-adenosyl-L-methionine biosynthesis in Cohnella fermenti

Class: Amino-acid biosynthesis. Proteins placed by automatic annotation (unreviewed entries).

Sub-pathway: S-adenosyl-L-methionine from L-methionine
Step 1 of 1: methionine adenosyltransferase (EC 2.5.1.6). Genes: metK (E6C55_10210, A0A4S4C063)
  L-methionine + ATP + H2O = S-adenosyl-L-methionine + phosphate + diphosphate [RHEA:21080]
